Organism: Humulus lupulus

Inferred computationally, by protein orthology, from the curated rice pathway; names of forms and residue numbers follow that pathway's proteins.

Steps (the source gives no order):

Reaction 1: trans-zeatin+UDP-D-glucose->trans-zeatin-7-N-glucoside+UDP
Inputs: trans-zeatin + UDP-Glc
Outputs: trans-zeatin-7-N-glucoside + UDP
Compartment: cytosol
Where:
  UDP-Glc = UDP-alpha-D-glucose(2-)

Reaction 2: dihydrozeatin+UDP-D-glucose->dihydrozeatin-7-N-dihydrozeatin+UDP
Inputs: dihydrozeatin + UDP-Glc
Outputs: dihydrozeatin-7-N-dihydrozeatin + UDP
Compartment: cytosol

Reaction 3: isopentenyladenine+UDP-D-glucose->isopentenyladenine-7-N-glucoside+UDP
Inputs: isopentenyladenine + UDP-Glc
Outputs: isopentenyladenine-7-N-glucoside + UDP
Compartment: cytosol
Where:
  isopentenyladenine = N(6)-dimethylallyladenine

Reaction 4: benzyladenine+UDP-D-glucose->benzyladenine-7-N-glucoside+UDP
Inputs: benzyladenine + UDP-Glc
Outputs: benzyladenine-7-N-glucoside + UDP
Compartment: cytosol
Where:
  benzyladenine = N-benzyladenine

Reaction 5: kinetin+UDP-D-glucose->kinetin-7-N-glucoside+UDP
Inputs: kinetin + UDP-Glc
Outputs: kinetin-7-N-glucoside + UDP
Compartment: cytosol

Reaction 6: cis-zeatin+UDP-D-glucose->cis-zeatin-7-N-glucoside+UDP
Inputs: cis-zeatin + UDP-Glc
Outputs: cis-zeatin-7-N-glucoside + UDP
Compartment: cytosol
Enzyme or catalyst: UDP glucosyltransferase, hexosyltransferase activity (EC 2.4.1)
Where:
  UDP glucosyltransferase = any of HUMLU_hap_001930F_003.g1.t1, Homologues of UDP-glucoronosyl and UDP-glucosyl transferase (LOC_OS02G11640.1)
  Homologues of UDP-glucoronosyl and UDP-glucosyl transferase (LOC_OS02G11640.1) = any of HUMLU_hap_000813F_006.g1.t1, HUMLU_hap_004582F.g5.t1, HUMLU_hap_003906F_001.g1.t1, HUMLU_hap_000437F_003.g1.t1, HUMLU_hap_001478F_001.g1.t1, HUMLU_hap_001478F_001.g2.t1

Reaction 7: trans-zeatin-O-glucoside+UDP-D-glucose->trans-zeatin-O-glucoside-7-N-glucoside+UDP
Inputs: trans-zeatin-O-glucoside + UDP-Glc
Outputs: trans-zeatin-O-glucoside-7-N-glucoside + UDP
Compartment: cytosol

Participating genes (7): HUMLU_hap_000437F_003.g1.t1, HUMLU_hap_000813F_006.g1.t1, HUMLU_hap_001478F_001.g1.t1, HUMLU_hap_001478F_001.g2.t1, HUMLU_hap_001930F_003.g1.t1, HUMLU_hap_003906F_001.g1.t1, HUMLU_hap_004582F.g5.t1

Pathway: Cytokinins 7-N-glucoside biosynthesis
Plant Reactome R-HLH-1119292; GO: cytokinin biosynthetic process (GO:0009691)

Part of: Hormone signaling, transport, and metabolism